Glycolysis / Gluconeogenesis in Sulfuritalea hydrogenivorans sk43H DSM 22779
Subsystem of EMBL GEMs Sulfuritalea hydrogenivorans sk43H DSM 22779, a genome-scale metabolic model of Sulfuritalea hydrogenivorans sk43H DSM 22779. It holds 18 reactions and 27 genes.
The model file names no subsystems; reactions are grouped by the subsystem or pathway that their identifiers have in BiGG, VMH, KEGG or MetaCyc, so a group may be only a fragment of its pathway.

- D-Glycerate 2-phosphate ⇌ H2O + Phosphoenolpyruvate in the cytosol. Enolase (EC 4.2.1.11), encoded by WP_041099448.1.
- ADP + H+ + Phosphoenolpyruvate → ATP + Pyruvate in the cytosol. Pyruvate kinase (EC 2.7.1.40), encoded by WP_041097218.1 or WP_041099231.1 or WP_084207392.1.
- Coenzyme A + Nicotinamide adenine dinucleotide + Pyruvate → Acetyl-CoA + CO2 + Nicotinamide adenine dinucleotide - reduced in the cytosol. Pyruvate dehydrogenase (EC 2.3.1.12), encoded by (WP_041097176.1 and WP_041097179.1 and WP_070099324.1) or (WP_041097176.1 and WP_041098696.1 and WP_070099324.1).
- ATP + D-Glucose → ADP + D-Glucose 6-phosphate + H+ in the cytosol. Hexokinase (D-glucose:ATP) (EC 2.7.1.2), encoded by WP_041100583.1.
- D-Glucose 6-phosphate ⇌ D-Fructose 6-phosphate in the cytosol. Glucose-6-phosphate isomerase (EC 5.3.1.9), encoded by WP_041100597.1.
- ATP + D-Fructose 6-phosphate → ADP + D-Fructose 1,6-bisphosphate + H+ in the cytosol. Phosphofructokinase (EC 2.7.1.11), encoded by WP_041097696.1.
- D-Fructose 1,6-bisphosphate ⇌ Dihydroxyacetone phosphate + Glyceraldehyde 3-phosphate in the cytosol. Fructose-bisphosphate aldolase (EC 4.1.2.13), encoded by WP_041097220.1.
- Dihydroxyacetone phosphate ⇌ Glyceraldehyde 3-phosphate in the cytosol. Triose-phosphate isomerase (EC 5.3.1.1), encoded by WP_041098118.1.
- Glyceraldehyde 3-phosphate + Nicotinamide adenine dinucleotide + Phosphate ⇌ 3-Phospho-D-glyceroyl phosphate + H+ + Nicotinamide adenine dinucleotide - reduced in the cytosol. Glyceraldehyde-3-phosphate dehydrogenase (EC 1.2.1.59), encoded by WP_041097215.1.
- 3-Phospho-D-glycerate + ATP ⇌ 3-Phospho-D-glyceroyl phosphate + ADP in the cytosol. Phosphoglycerate kinase (EC 2.7.2.3), encoded by WP_041097216.1.
- D-Fructose 1,6-bisphosphate + H2O → D-Fructose 6-phosphate + Phosphate in the cytosol. Fructose-bisphosphatase (EC 3.1.3.11), encoded by WP_041100435.1.
- GTP + Oxaloacetate → CO2 + GDP + Phosphoenolpyruvate in the cytosol. PEPCK re (EC 4.1.1.32), encoded by WP_041100370.1.
- D-Glycerate 2-phosphate ⇌ 3-Phospho-D-glycerate in the cytosol. Phosphoglycerate mutase (EC 5.4.2.12), encoded by WP_041097135.1 or WP_041097200.1 or WP_041101959.1.
- Glycogen → Branching glycogen in the cytosol. 1,4-alpha-glucan branching enzyme (glycogen -> bglycogen) (EC 2.4.1.18), encoded by WP_041100587.1.
- Branching glycogen + Phosphate → D-Glucose 1-phosphate in the cytosol. Glycogen phosphorylase (EC 2.4.1.1), encoded by WP_052473268.1.
- ATP + D-Glucose 1-phosphate + H+ → ADPglucose + Diphosphate in the cytosol. Glucose-1-phosphate adenylyltransferase (EC 2.7.7.27), encoded by WP_041098600.1 or WP_041100589.1.
- ADPglucose → ADP + Glycogen + H+ in the cytosol. Glycogen synthase (ADPGlc) (EC 2.4.1.21), encoded by WP_041100599.1 or WP_041101113.1.
- Glycogen + Phosphate → D-Glucose 1-phosphate in the cytosol. Glycogen phosphorylase, encoded by WP_041100587.1 or WP_041100595.1 or WP_052473268.1.